beta-Lactam resistance - Leptotrichia hofstadii
KEGG pathway lhf01501
Organism: Leptotrichia hofstadii (Prokaryotes > Bacteria > Fusobacteriota > Leptotrichia)
The steps and any description are KEGG's general ones. This genome's genes are matched to them by orthology.
Only part of this genome's gene assignments is listed here.
Class: Human Diseases > Drug resistance: antimicrobial

[Interactions and regulation (reference wiring, genes placed by orthology)]
  beta-Lactam antibiotics inhibits JCM16775_1257 [mrcA] and JCM16775_0244 [mrdA].
  beta-Lactam antibiotics indirectly activates JCM16775_0101 [oppA]/JCM16775_0098 [oppD].

[Genes]
  JCM16775_1257: penicillin-binding protein [K05366; EC 2.4.99.28, 3.4.16.4]
  JCM16775_0244: penicillin-binding protein 2 [K05515; EC 3.4.16.4]
  JCM16775_0101: ABC-type oligopeptide transport system, periplasmic component [K15580]
  JCM16775_0098: ABC-type oligopeptide transport system, ATPase component [K15583]
